A KEGG organism pathway
Organism: Hemicordylus capensis (graceful crag lizard) (Eukaryotes > Animals > Reptiles > Squamata)
Genes are placed on KEGG's reference pathway by orthology. The organism may not use every step.

Reaction sequence 1
1) L-Glutamate => 4-Aminobutanoate. L-Glutamate <=> 4-Aminobutanoate + CO2 (R00261, EC 4.1.1.15). Catalysed by glutamate decarboxylase: 128325105, GAD2 (128329494), GAD1 (128331710).
2) 4-Aminobutanoate <=> Succinate semialdehyde. 4-Aminobutanoate + 2-Oxoglutarate <=> Succinate semialdehyde + L-Glutamate (R01648, EC 2.6.1.19). Catalysed by 4-aminobutyrate aminotransferase / (S)-3-amino-2-methylpropionate transaminase: ABAT (128336464).
3) Succinate semialdehyde => Succinate. Succinate semialdehyde + NAD+ + H2O <=> Succinate + NADH + H+ (R00713, EC 1.2.1.24). Catalysed by succinate-semialdehyde dehydrogenase: ALDH5A1 (128323559).

Reaction sequence 2 (genes listed for only part of it)
1) Acetyl-CoA <=> Acetoacetyl-CoA. 2 Acetyl-CoA <=> CoA + Acetoacetyl-CoA (R00238, EC 2.3.1.9). Catalysed by acetyl-CoA C-acetyltransferase: ACAT2 (128344435), ACAT1 (128351436).
2) Acetoacetyl-CoA + Acetyl-CoA => (S)-3-Hydroxy-3-methylglutaryl-CoA. (S)-3-Hydroxy-3-methylglutaryl-CoA + CoA <=> Acetyl-CoA + H2O + Acetoacetyl-CoA (R01978, EC 2.3.3.10). Catalysed by hydroxymethylglutaryl-CoA synthase: HMGCS2 (128323961), HMGCS1 (128344870).
3) (S)-3-Hydroxy-3-methylglutaryl-CoA => Acetoacetate + Acetyl-CoA. (S)-3-Hydroxy-3-methylglutaryl-CoA <=> Acetyl-CoA + Acetoacetate (R01360, EC 4.1.3.4). Catalysed by hydroxymethylglutaryl-CoA lyase: HMGCL (128332620), HMGCLL1 (128340783).
4) Acetoacetate <=> (R)-3-Hydroxybutanoate. (R)-3-Hydroxybutanoate + NAD+ <=> Acetoacetate + NADH + H+ (R01361, EC 1.1.1.30). Catalysed by 3-hydroxybutyrate dehydrogenase: 128349411, 128350644.
5) From the product of step 3: Acetoacetate => Acetone. Reaction R01366. No gene is listed for this step.

Further reactions
  Acetoacetate <=> Acetoacetyl-CoA. Succinyl-CoA + Acetoacetate <=> Succinate + Acetoacetyl-CoA (R00410, EC 2.8.3.5). Catalysed by 3-oxoacid CoA-transferase: OXCT1 (128343543).
  Acetoacetate => Acetoacetyl-CoA. ATP + Acetoacetate + CoA <=> AMP + Diphosphate + Acetoacetyl-CoA (R01357, EC 6.2.1.16). Catalysed by acetoacetyl-CoA synthetase: AACS (128338159).
  Butanoyl-CoA => Crotonoyl-CoA. Butanoyl-CoA + FAD <=> FADH2 + Crotonoyl-CoA (R01175, EC 1.3.8.1). Catalysed by butyryl-CoA dehydrogenase: ACADS (128338264).
  Butanoic acid => Butanoyl-CoA. ATP + Butanoic acid + CoA <=> AMP + Diphosphate + Butanoyl-CoA (R01176, EC 6.2.1.2). Catalysed by medium-chain acyl-CoA synthetase: 128336537, 128336538, 128336707, 128336708, 128336756.
  Crotonoyl-CoA <=> (S)-3-Hydroxybutanoyl-CoA. (S)-3-Hydroxybutanoyl-CoA <=> Crotonoyl-CoA + H2O (R03026, EC 4.2.1.17). Catalysed by enoyl-CoA hydratase: ECHS1 (128351789); enoyl-CoA hydratase / 3-hydroxyacyl-CoA dehydrogenase / 3,2-trans-enoyl-CoA isomerase: EHHADH (128351913); enoyl-CoA hydratase / long-chain 3-hydroxyacyl-CoA dehydrogenase: HADHA (128325060).
  (S)-3-Hydroxybutanoyl-CoA <=> Acetoacetyl-CoA. (S)-3-Hydroxybutanoyl-CoA + NAD+ <=> Acetoacetyl-CoA + NADH + H+ (R01975, EC 1.1.1.35). Catalysed by 3-hydroxyacyl-CoA dehydrogenase: HADH (128326176); enoyl-CoA hydratase / 3-hydroxyacyl-CoA dehydrogenase / 3,2-trans-enoyl-CoA isomerase: EHHADH.
  2-Oxoglutarate => 2-Hydroxyglutarate. 2-Hydroxyglutarate + FAD <=> 2-Oxoglutarate + FADH2 (R03534, EC 1.1.99.2). Catalysed by 2-hydroxyglutarate dehydrogenase: L2HGDH (128326813).

This pathway is Butanoate metabolism - Hemicordylus capensis (graceful crag lizard).
KEGG pathway hcg00650
Class: Metabolism > Carbohydrate metabolism

Modules complete in this genome
  GABA (gamma-Aminobutyrate) shunt (M00027)
